Pathway: Styrene degradation - Tunicatimonas pelagia
KEGG pathway tpel00643
Organism: Tunicatimonas pelagia (Prokaryotes > Bacteria > Bacteroidota > Tunicatimonas)
Projected from a reference pathway through KEGG orthologs, so not all of it need apply to this organism.
Class: Metabolism > Xenobiotics biodegradation and metabolism

[Reactions]
Homogentisate => 4-Maleylacetoacetate. Homogentisate + Oxygen <=> 4-Maleylacetoacetate (R02519, EC 1.13.11.5). Catalysed by homogentisate 1,2-dioxygenase: P0M28_15795.
4-Fumarylacetoacetate => Fumarate + Acetoacetate. Acetoacetate + Fumarate <=> 4-Fumarylacetoacetate + H2O (R01364, EC 3.7.1.2). Catalysed by fumarylacetoacetase: fahA (P0M28_15805).
Lactoyl-CoA => (S)-Lactate. Lactoyl-CoA + Acetate <=> (S)-Lactate + Acetyl-CoA (R05508, EC 2.8.3.1). Catalysed by propionate CoA-transferase: P0M28_07800.
Acrylamide => Acrylic acid. Acrylic acid + Ammonia <=> Acrylamide + H2O (R05551, EC 3.5.1.4). Catalysed by amidase: P0M28_20120, P0M28_21975.
2-Phenylacetamide => Phenylacetic acid. 2-Phenylacetamide + H2O <=> Phenylacetic acid + Ammonia (R02540, EC 3.5.1.4). Catalysed by amidase: P0M28_20120, P0M28_21975.
Phenylacetonitrile => Phenylacetic acid. Phenylacetonitrile + 2 H2O <=> Phenylacetic acid + Ammonia (R07855, EC 3.5.5.1). Catalysed by nitrilase: P0M28_12700.
